Pathway: Methane metabolism - Thermus sp. CCB_US3_UF1
KEGG pathway thc00680
Organism: Thermus sp. CCB_US3_UF1 (Prokaryotes > Bacteria > Deinococcota > Thermus)
Projected from a reference pathway through KEGG orthologs, so not all of it need apply to this organism.
Class: Metabolism > Energy metabolism

[Formaldehyde assimilation, serine pathway (module M00346, partly present)]
Step 1: Glycine => L-Serine. 5,10-Methylenetetrahydrofolate + Glycine + H2O <=> Tetrahydrofolate + L-Serine (R00945, EC 2.1.2.1). Catalysed by glycine hydroxymethyltransferase: TCCBUS3UF1_5210.
Step 2: L-Serine => Hydroxypyruvate. L-Serine + Glyoxylate <=> Hydroxypyruvate + Glycine (R00588, EC 2.6.1.45). Catalysed by alanine-glyoxylate transaminase / serine-glyoxylate transaminase / serine-pyruvate transaminase: TCCBUS3UF1_19850.
Step 3: Hydroxypyruvate => D-Glycerate. Reaction R01388. No gene is listed for this step.
Step 4: D-Glycerate => 2-Phospho-D-glycerate. D-Glycerate + ATP <=> 2-Phospho-D-glycerate + ADP (R08572, EC 2.7.1.165). Catalysed by glycerate 2-kinase: TCCBUS3UF1_17210.
Step 5: 2-Phospho-D-glycerate <=> Phosphoenolpyruvate. 2-Phospho-D-glycerate <=> Phosphoenolpyruvate + H2O (R00658, EC 4.2.1.11). Catalysed by enolase 1/2/3: TCCBUS3UF1_30.
Step 6: Phosphoenolpyruvate => Oxaloacetate. Orthophosphate + Oxaloacetate <=> H2O + Phosphoenolpyruvate + CO2 (R00345, EC 4.1.1.31). Catalysed by phosphoenolpyruvate carboxylase: TCCBUS3UF1_10880.
Step 7: Oxaloacetate => (S)-Malate. (S)-Malate + NAD+ <=> Oxaloacetate + NADH + H+ (R00342, EC 1.1.1.37). Catalysed by malate dehydrogenase: TCCBUS3UF1_8010.
Step 8: (S)-Malate => L-Malyl-CoA. Reaction R01256. No gene is listed for this step.
Step 9: L-Malyl-CoA => Glyoxylate. Reaction R00473. No gene is listed for this step.
Step 10: Glyoxylate => Glycine. Reaction R00588 (TCCBUS3UF1_19850), as in step 2 of module M00346.

[Serine biosynthesis, glycerate-3P => serine (module M00020, partly present)]
Step 1: 3-Phospho-D-glycerate => 3-Phosphonooxypyruvate. 3-Phospho-D-glycerate + NAD+ <=> 3-Phosphonooxypyruvate + NADH + H+ (R01513, EC 1.1.1.95). Catalysed by D-3-phosphoglycerate dehydrogenase / 2-oxoglutarate reductase: TCCBUS3UF1_12550.
Step 2: 3-Phosphonooxypyruvate => O-Phospho-L-serine. Reaction R04173. No gene is listed for this step.
Step 3: O-Phospho-L-serine => L-Serine. O-Phospho-L-serine + H2O <=> L-Serine + Orthophosphate (R00582, EC 3.1.3.3). Catalysed by phosphoserine phosphatase: TCCBUS3UF1_21450.

[Formaldehyde assimilation, ribulose monophosphate pathway (module M00345, partly present)]
Step 1: D-Ribulose 5-phosphate + Formaldehyde => D-arabino-Hex-3-ulose 6-phosphate. Reaction R05338. No gene is listed for this step.
Step 2: D-arabino-Hex-3-ulose 6-phosphate => D-Fructose 6-phosphate. Reaction R05339. No gene is listed for this step.
Step 3: D-Fructose 6-phosphate => D-Fructose 1,6-bisphosphate. ATP + D-Fructose 6-phosphate <=> ADP + D-Fructose 1,6-bisphosphate (R00756, EC 2.7.1.11). Catalysed by 6-phosphofructokinase 1: TCCBUS3UF1_22500.
Step 4: D-Fructose 1,6-bisphosphate <=> D-Glyceraldehyde 3-phosphate. D-Fructose 1,6-bisphosphate <=> Glycerone phosphate + D-Glyceraldehyde 3-phosphate (R01068, EC 4.1.2.13). Catalysed by fructose-bisphosphate aldolase, class II: TCCBUS3UF1_20000.

[Further reactions]
- Acetate <=> Acetyl-CoA. ATP + Acetate + CoA <=> AMP + Diphosphate + Acetyl-CoA (R00235, EC 6.2.1.1). Catalysed by acetyl-CoA synthetase: TCCBUS3UF1_14960, TCCBUS3UF1_8370, TCCBUS3UF1_8380, TCCBUS3UF1_8390.
- (2R)-O-Phospho-3-sulfolactate => (2R)-3-Sulfolactate. (2R)-O-Phospho-3-sulfolactate + H2O <=> (2R)-3-Sulfolactate + Orthophosphate (R05789, EC 3.1.3.71). Catalysed by 2-phosphosulfolactate phosphatase: TCCBUS3UF1_17130.
- (2R)-3-Sulfolactate => 3-Sulfopyruvate. (2R)-3-Sulfolactate + NAD+ <=> 3-Sulfopyruvate + NADH + H+ (R07136, EC 1.1.1.37). Catalysed by malate dehydrogenase: TCCBUS3UF1_8010.
- D-Fructose 1,6-bisphosphate => D-Fructose 6-phosphate. D-Fructose 1,6-bisphosphate + H2O <=> D-Fructose 6-phosphate + Orthophosphate (R00762, EC 3.1.3.11). Catalysed by fructose-1,6-bisphosphatase II: TCCBUS3UF1_16590.
- L-Serine => 5,10-Methylenetetrahydromethanopterin. L-Serine + 5,6,7,8-Tetrahydromethanopterin <=> 5,10-Methylenetetrahydromethanopterin + Glycine + H2O (R09099, EC 2.1.2.1). Catalysed by glycine hydroxymethyltransferase: TCCBUS3UF1_5210.
- 2-Phospho-D-glycerate <=> 3-Phospho-D-glycerate (R01518, EC 5.4.2.11, 5.4.2.12). Catalysed by 2,3-bisphosphoglycerate-dependent phosphoglycerate mutase: TCCBUS3UF1_1500, TCCBUS3UF1_21380; 2,3-bisphosphoglycerate-independent phosphoglycerate mutase: TCCBUS3UF1_18030.
- Pyruvate => Phosphoenolpyruvate. ATP + Pyruvate + H2O <=> AMP + Phosphoenolpyruvate + Orthophosphate (R00199, EC 2.7.9.2). Catalysed by pyruvate, water dikinase: TCCBUS3UF1_5440.
- (R)-(Homo)2-citrate => cis-(Homo)2-aconitate. (R)-(Homo)2-citrate <=> cis-(Homo)2-aconitate + H2O (R10392, EC 4.2.1.114). Catalysed by methanogen homoaconitase large subunit: TCCBUS3UF1_21070; methanogen homoaconitase small subunit: TCCBUS3UF1_21060.
- cis-(Homo)2-aconitate => (-)-threo-Iso(homo)2-citrate. cis-(Homo)2-aconitate + H2O <=> (-)-threo-Iso(homo)2-citrate (R10393, EC 4.2.1.114). Catalysed by methanogen homoaconitase large subunit: TCCBUS3UF1_21070; methanogen homoaconitase small subunit: TCCBUS3UF1_21060.
- (R)-(Homo)3-citrate => cis-(Homo)3-aconitate. (R)-(Homo)3-citrate <=> cis-(Homo)3-aconitate + H2O (R10395, EC 4.2.1.114). Catalysed by methanogen homoaconitase large subunit: TCCBUS3UF1_21070; methanogen homoaconitase small subunit: TCCBUS3UF1_21060.
- cis-(Homo)3-aconitate => (-)-threo-Iso(homo)3-citrate. cis-(Homo)3-aconitate + H2O <=> (-)-threo-Iso(homo)3-citrate (R10396, EC 4.2.1.114). Catalysed by methanogen homoaconitase large subunit: TCCBUS3UF1_21070; methanogen homoaconitase small subunit: TCCBUS3UF1_21060.
